Pathway: Porphyrin metabolism - Lentilactobacillus parabuchneri
KEGG pathway lpar00860
Organism: Lentilactobacillus parabuchneri (Prokaryotes > Bacteria > Bacilli > Lentilactobacillus)
The steps and any description are KEGG's general ones. This genome's genes are matched to them by orthology.
Class: Metabolism > Metabolism of cofactors and vitamins

Porphyrins are a group of chemical compounds with the backbone ring structure consisting of four linked pyrrole units. Metal complexes of porphyrins, as well as those of corrinoids with the one-carbon shorter ring structure, play important biological roles. They include iron-containing heme, magnesium-containing chlorophyll, nickel-containing coenzyme F430 and cobalt-containing cobamide (such as vitamin B12 coenzyme) as shown in this map.

Reactions:
- Protoporphyrin => Heme. Protoporphyrin + Fe2+ <=> Heme + 2 H+ (R00310, EC 4.98.1.1). Catalysed by protoporphyrin/coproporphyrin ferrochelatase: FAM21731_00843.
- Cob(II)yrinate a,c diamide => Adenosyl cobyrinate a,c diamide. 2 ATP + 2 Cob(II)yrinate a,c diamide + [Reduced NADPH---hemoprotein reductase] <=> 2 Triphosphate + 2 Adenosyl cobyrinate a,c diamide + [Oxidized NADPH---hemoprotein reductase] (R12184, EC 2.5.1.17). Catalysed by cob(I)alamin adenosyltransferase: FAM21731_01129.
- Coproporphyrin III => Fe-coproporphyrin III. Fe-coproporphyrin III + 2 H+ <=> Coproporphyrin III + Fe2+ (R11329, EC 4.99.1.9). Catalysed by protoporphyrin/coproporphyrin ferrochelatase: FAM21731_00843.
- Cob(I)yrinate a,c diamide => Adenosyl cobyrinate a,c diamide. Cob(I)yrinate a,c diamide + ATP <=> Adenosyl cobyrinate a,c diamide + Triphosphate (R05220, EC 2.5.1.17). Catalysed by cob(I)alamin adenosyltransferase: FAM21731_01129.
- Bilirubin beta-diglucuronide => D-Urobilinogen. Bilirubin beta-diglucuronide + 2 H2O + 3 Reduced acceptor <=> D-Urobilinogen + 2 D-Glucuronate + 3 Acceptor (R04979, EC 3.2.1.31). Catalysed by beta-glucuronidase: FAM21731_01578, FAM21731_00776.
- Cob(I)alamin => Cobamide coenzyme. ATP + Cob(I)alamin <=> Triphosphate + Cobamide coenzyme (R01492, EC 2.5.1.17). Catalysed by cob(I)alamin adenosyltransferase: FAM21731_01129.
- Cobinamide => Adenosyl cobinamide. ATP + Cobinamide <=> Triphosphate + Adenosyl cobinamide (R07268, EC 2.5.1.17). Catalysed by cob(I)alamin adenosyltransferase: FAM21731_01129.
